# Biosynthesis of enediyne antibiotics - Ornithinimicrobium cryptoxanthini
KEGG pathway ocp01059
Organism: Ornithinimicrobium cryptoxanthini (Prokaryotes > Bacteria > Actinomycetota > Ornithinimicrobium)
Projected from a reference pathway through KEGG orthologs, so not all of it need apply to this organism.
Class: Metabolism > Metabolism of terpenoids and polyketides

[Reactions]
(S)-beta-Tyrosyl-[pcp] => (S)-3-Chloro-beta-tyrosyl-[pcp]. (S)-beta-Tyrosyl-[pcp] + FADH2 + Cl- + Oxygen + H+ <=> (S)-3-Chloro-beta-tyrosyl-[pcp] + FAD + 2 H2O (R11368, EC 1.14.19.-). Catalysed by flavin reductase: NF557_04055.
(R)-2-Aza-beta-tyrosyl-[pcp] => (R)-2-Aza-3-chloro-beta-tyrosyl-[pcp]. (R)-2-Aza-beta-tyrosyl-[pcp] + FADH2 + Cl- + Oxygen + H+ <=> (R)-2-Aza-3-chloro-beta-tyrosyl-[pcp] + FAD + 2 H2O (R11393, EC 1.14.19.-). Catalysed by flavin reductase: NF557_04055.
